Organism: Rattus norvegicus (translated from human by orthology)

Regulation collected from pathway and interaction resources:
- Signalling regulators without a cited paper, each acts on [this gene product]: Fastk, Tgfbr1 [PhosphoPoint]
- Binding partners, no direction known: A0A0G2JZP9 [HPRD, IntAct, SPIKE; PMID 15231748, 32814053, 16713569]; A6I8V0 [HPRD, SPIKE; PMID 12167593, 16713569]; Arrdc1 [HINT, HuRI, IntAct, Lit-BM-17; PMID 21191027, 23236378, 33961781, 38270169, 32296183, 22315426, 26186194]; Arrdc3 [HINT, HuRI, IntAct, Lit-BM-17; PMID 23236378, 32296183, 26490116]; Atn1 [HINT, HPRD, SPIKE; PMID 9647693, 16713569]; Cpsf6 [HINT, HPRD, IntAct, SPIKE; PMID 33961781, 35271311, 16189514, 16713569]; Dido1 [HPRD, SPIKE; PMID 16189514, 16713569]; Entrep1 [HINT, IntAct; PMID 33961781, 34927784, 29892012, 31515488]; Ewsr1 [HPRD, SPIKE; PMID 16189514, 16713569]; Hnrnpul1 [HuRI, IntAct; PMID 21516116, 25416956, 29892012, 31515488, 32296183]; Pdlim7 [HPRD, IntAct, SPIKE; PMID 16189514, 25416956, 29892012, 31515488, 16713569]; Rnf11l2 [HPRD, IntAct, SPIKE; PMID 15231748, 32814053, 16713569]; Scnn1a [HPRD, SPIKE; PMID 12167593, 16713569]; Scnn1b [HINT, HPRD, Lit-BM-17, SPIKE; PMID 11244092, 12167593, 16713569]; Sf1 [HPRD, SPIKE; PMID 16189514, 16713569]; Smad2 [HINT, InnateDB, IntAct; PMID 21258410, 18729074]; Smad3 [HINT, InnateDB, IntAct; PMID 21258410, 23938591, 25910212, 18729074]; Smad7 [BioGRID, HINT; PMID 31546607, 21258410]; Smarcd1 [HINT, HuRI, IntAct; PMID 33961781, 32296183]; Traf4 [HuRI, IntAct; PMID 21516116, 25416956, 32296183]; Ube2d3 [BioGRID, HINT; PMID 33484499, 23644597, 25266661, 25723849, 33107021, 34732716, 35331737]; Usp7 [HPRD, Lit-BM-17, SPIKE; PMID 16713569, 25071155]; Vasp [HPRD, SPIKE; PMID 16189514, 16713569]; Vps37c [HuRI, IntAct; PMID 25416956, 32296183]; Wbp1 [HPRD, SPIKE; PMID 9169421, 16713569]

Target: Wwp2
Identifier: A0A9K3Y6T9